Organism: Cytospora schulzeri. Proteins placed by automatic annotation (unreviewed entries).

Other members. Genes: VMCG_05582 (A0A423WER8)

Pathway: S-adenosylmethioninamine biosynthesis (amine and polyamine biosynthesis) in Cytospora schulzeri.
